AGORA2 Jeddahella massiliensis OL 1: Alanine and aspartate metabolism
Organism: Jeddahella massiliensis OL 1
5 reactions and 7 genes.
Reactions are grouped by the subsystem they have in other AGORA2 strains.

reaction | equation | compartment | EC | gene rule | PMID
ALAR: Alanine Racemase | L-alanine ⇌ D-alanine | cytoplasm | 5.1.1.1 | Jeddahella_massiliensis_OL_1.RAST.CDS.808 | -
ALAALA: D-alanine--D-alanine ligase (EC 6.3.2.4) | 2 D-alanine + ATP → ADP + D-Alanyl-D-alanine + proton + hydrogenphosphate | cytoplasm | 6.3.2.4 | - | -
ARGSS: Argininosuccinate Synthase | L-aspartate + ATP + L-citrulline → AMP + N(omega)-(L-Arginino)succinate + proton + Diphosphate | cytoplasm | 6.3.4.5 | Jeddahella_massiliensis_OL_1.RAST.CDS.1023 | -
ARGSL: Argininosuccinate Lyase | N(omega)-(L-Arginino)succinate ⇌ L-arginine + Fumarate | cytoplasm | 4.3.2.1 | Jeddahella_massiliensis_OL_1.RAST.CDS.1024 | -
ASPTA: Aspartate Transaminase | 2-Oxoglutarate + L-aspartate ⇌ L-glutamate + Oxaloacetate | cytoplasm | 2.6.1.1 | Jeddahella_massiliensis_OL_1.RAST.CDS.905 or Jeddahella_massiliensis_OL_1.RAST.CDS.374 or Jeddahella_massiliensis_OL_1.RAST.CDS.131 or Jeddahella_massiliensis_OL_1.RAST.CDS.660 | -

Genes: Jeddahella_massiliensis_OL_1.RAST.CDS.808, Jeddahella_massiliensis_OL_1.RAST.CDS.1024, Jeddahella_massiliensis_OL_1.RAST.CDS.1023, Jeddahella_massiliensis_OL_1.RAST.CDS.905, Jeddahella_massiliensis_OL_1.RAST.CDS.374, Jeddahella_massiliensis_OL_1.RAST.CDS.131, Jeddahella_massiliensis_OL_1.RAST.CDS.660